A KEGG organism pathway
Organism: Nymphaea colorata (blue-petal water lily) (Eukaryotes > Plants > Basal angiosperms > Water-lily family)
Genes are placed on KEGG's reference pathway by orthology. The organism may not use every step.

Interactions and regulation (reference wiring, genes placed by orthology)
  116254428 [NCBP1] binds 116260078 [NCBP2] and 116252323 [UPF1].
  116252758 [NUDT21]/116246458 [NUDT21] binds 116251032 [CPSF6_7]/116247771 [CPSF6_7]/116248136 [CPSF6_7].
  116247625 [CLP1] binds 116263854 [PCF11]/116255329 [PCF11]/116257030 [PCF11].
  The complex of 116266255 [CPSF3] + 116253403 [CPSF2] + 116260415 [CPSF1] + 116264100 [CPSF4]/116245803 [CPSF4] binds the complex of 116263181 [PFS2] + 116261496 [WDR82]/116264834 [WDR82] + 116252750 [PPP1C] group (116252750 [PPP1C], 116254042 [PPP1C], 116254132 [PPP1C], 116254342 [PPP1C], 116265593 [PPP1C], 116266752 [PPP1C], 116248889 [PPP1C]) + 116253812 [SSU72].
  116267565 [SYMPK]/116247253 [SYMPK] binds the complex of 116257933 [CSTF1] + 116246291 [CSTF2] + 116257567 [CSTF3].
  116251587 [MSI] group (116251587 [MSI], 116253474 [MSI], 116265649 [MSI], 116245669 [MSI], 116257898 [MSI], 116258724 [MSI], 116259491 [MSI]) binds 116250153 [PABPC] group (116250153 [PABPC], 116255825 [PABPC], 116256268 [PABPC], 116256340 [PABPC], 116267761 [PABPC]).
  116268049 [ETF1]/116257432 [ETF1]/116247373 [ETF1] binds the complex of 116252323 [UPF1] + 116256147 [UPF2] + 116257760 [UPF3]/116247007 [UPF3].
  The complex of 116252323 [UPF1] + 116256147 [UPF2] + 116257760 [UPF3]/116247007 [UPF3] binds 116253019 [ERF3].
  116253019 [ERF3] binds 116250153 [PABPC] group.
  116250195 [SMG1] binds 116255774 [PPP2C] group (116255774 [PPP2C], 116255830 [PPP2C], 116268114 [PPP2C], 116268130 [PPP2C], 116268278 [PPP2C], 116250602 [PPP2R1], 116253549 [PPP2R1], 116257143 [PPP2R2], 116252446 [PPP2R3], 116254638 [PPP2R3], 116265556 [PPP2R3], 116250143 [PPP2R5], 116254660 [PPP2R5], 116256133 [PPP2R5], 116257726 [PPP2R5], 116247961 [PPP2R5]) and 116250242 [SMG7].
  116250195 [SMG1] activates 116252323 [UPF1] by phosphorylation and binding.
  116250242 [SMG7] binds 116252323 [UPF1].
  116262311 [HBS1] binds 116247747 [PELO].

Genes
  116254428: nuclear cap-binding protein subunit 1 [K12882]
  116260078: nuclear cap-binding protein subunit 2 [K12883]
  116257760: regulator of nonsense transcripts UPF3-like isoform X1 [K14328]
  116247007: regulator of nonsense transcripts UPF3-like [K14328]
  116259274: RNA-binding protein Y14A [K12876]
  116261426: protein mago nashi homolog [K12877]
  116250540: eukaryotic initiation factor 4A-3-like [K13025; EC 5.6.2.7]
  116248467: eukaryotic initiation factor 4A-3 [K13025; EC 5.6.2.7]
  116246670: histone deacetylase complex subunit SAP18 [K14324]
  116263429: uncharacterized protein LOC116263429 isoform X1 [K13114]
  116260382: uncharacterized protein LOC116260382 isoform X1 [K12875]
  116267298: serine/arginine-rich splicing factor SR45 isoform X1 [K14325]
  116262297: THO complex subunit 4D-like [K12881]
  116255075: THO complex subunit 4B-like [K12881]
  116256654: THO complex subunit 4B-like isoform X1 [K12881]
  116249194: DEAD-box ATP-dependent RNA helicase 38 [K18655; EC 5.6.2.7]
  116258356: mRNA export factor GLE1 isoform X1 [K18723]
  116261009: DEAD-box ATP-dependent RNA helicase 15 [K12812; EC 5.6.2.7]
  116256522: DEAD-box ATP-dependent RNA helicase 15-like [K12812; EC 5.6.2.7]
  116262589: partner of Y14 and mago [K14294]
  116254844: uncharacterized protein LOC116254844 [K13171]
  116255848: uncharacterized protein LOC116255848 isoform X2 [K13171]
  116252670: mRNA cap guanine-N7 methyltransferase 2 isoform X1 [K00565; EC 2.1.1.56]
  116245758: mRNA cap guanine-N7 methyltransferase 1 [K00565; EC 2.1.1.56]
  116262312: transcription initiation factor TFIID subunit 15b [K13098]
  116253323: polyadenylate-binding protein 2-like [K14396]
  116259463: polyadenylate-binding protein 2 [K14396]
  116252758: pre-mRNA cleavage factor Im 25 kDa subunit 2 [K14397]
  116246458: pre-mRNA cleavage factor Im 25 kDa subunit 1-like isoform X1 [K14397]
  116251032: uncharacterized protein LOC116251032 [K14398]
  116247771: uncharacterized protein LOC116247771 [K14398]
  116248136: uncharacterized protein LOC116248136 [K14398]
  116251366: nuclear poly(A) polymerase 4-like isoform X1 [K14376; EC 2.7.7.19]
  116263890: LOW QUALITY PROTEIN: nuclear poly(A) polymerase 1 [K14376; EC 2.7.7.19]
  116247625: protein CLP1 homolog [K14399; EC 2.7.1.78]
  116263854: uncharacterized protein LOC116263854 [K14400]
  116255329: polyadenylation and cleavage factor homolog 4-like [K14400]
  116257030: uncharacterized protein LOC116257030 isoform X1 [K14400]
  116260415: cleavage and polyadenylation specificity factor subunit 1 [K14401]
  116253403: cleavage and polyadenylation specificity factor subunit 2 [K14402]
  116266255: cleavage and polyadenylation specificity factor subunit 3-I [K14403; EC 3.1.27.-]
  116264100: LOW QUALITY PROTEIN: 30-kDa cleavage and polyadenylation specificity factor 30 [K14404]
  116245803: uncharacterized protein LOC116245803 isoform X1 [K14404]
  116263181: flowering time control protein FY [K15542]
  116261496: protein ANTHESIS POMOTING FACTOR 1 [K14962]
  116264834: protein ANTHESIS POMOTING FACTOR 1 [K14962]
  116252750: serine/threonine-protein phosphatase PP1-like isoform X1 [K06269; EC 3.1.3.16]
  116254042: serine/threonine-protein phosphatase PP1 [K06269; EC 3.1.3.16]
  116254132: serine/threonine-protein phosphatase PP1-like [K06269; EC 3.1.3.16]
  116254342: serine/threonine-protein phosphatase PP1 isozyme 2-like [K06269; EC 3.1.3.16]
  116265593: serine/threonine-protein phosphatase PP1 [K06269; EC 3.1.3.16]
  116266752: serine/threonine-protein phosphatase PP1 [K06269; EC 3.1.3.16]
  116248889: serine/threonine-protein phosphatase PP1 [K06269; EC 3.1.3.16]
  116253812: uncharacterized protein LOC116253812 [K15544; EC 3.1.3.16]
  116257933: cleavage stimulation factor subunit 50 isoform X1 [K14406]
  116246291: cleavage stimulating factor 64 [K14407]
  116257567: cleavage stimulation factor subunit 77 isoform X1 [K14408]
  116267565: uncharacterized protein LOC116267565 [K06100]
  116247253: uncharacterized protein LOC116247253 isoform X1 [K06100]
  116251587: heterogeneous nuclear ribonucleoprotein 1-like isoform X1 [K14411]
  116253474: heterogeneous nuclear ribonucleoprotein 1-like [K14411]
  116265649: heterogeneous nuclear ribonucleoprotein 1-like [K14411]
  116245669: uncharacterized protein LOC116245669 isoform X1 [K14411]
  116257898: heterogeneous nuclear ribonucleoprotein 1-like isoform X1 [K14411]
  116258724: uncharacterized protein LOC116258724 isoform X1 [K14411]
  116259491: heterogeneous nuclear ribonucleoprotein 1-like isoform X1 [K14411]
  116250153: polyadenylate-binding protein 2-like isoform X2 [K13126]
  116255825: 30S ribosomal protein 2, chloroplastic [K13126]
  116256268: uncharacterized protein LOC116256268 isoform X1 [K13126]
  116256340: uncharacterized protein LOC116256340 [K13126]
  116267761: polyadenylate-binding protein 2-like [K13126]
  116268049: LOW QUALITY PROTEIN: uncharacterized protein LOC116268049 [K03265]
  116257432: eukaryotic peptide chain release factor subunit 1-3 [K03265]
  116247373: eukaryotic peptide chain release factor subunit 1-3-like [K03265]
  116253019: uncharacterized protein LOC116253019 [K03267]
  116252323: regulator of nonsense transcripts 1 homolog [K14326; EC 5.6.2.5, 5.6.2.3]
  116256147: regulator of nonsense transcripts UPF2 [K14327]
  116250195: uncharacterized protein LOC116250195 isoform X1 [K08873; EC 2.7.11.1]
  116250242: nonsense-mediated mRNA decay factor SMG7 [K14409]
  116255774: serine/threonine-protein phosphatase PP2A-1 catalytic subunit [K04382; EC 3.1.3.16]
  116255830: serine/threonine-protein phosphatase PP2A-2 catalytic subunit [K04382; EC 3.1.3.16]
  116268114: LOW QUALITY PROTEIN: uncharacterized protein LOC116268114 [K04382; EC 3.1.3.16]
  116268130: serine/threonine-protein phosphatase PP2A-2 catalytic subunit-like isoform X1 [K04382; EC 3.1.3.16]
  116268278: uncharacterized protein LOC116268278 [K04382; EC 3.1.3.16]
  116250602: serine/threonine-protein phosphatase 2A 65 kDa regulatory subunit A beta isoform [K03456]
  116253549: serine/threonine-protein phosphatase 2A 65 kDa regulatory subunit A beta isoform-like [K03456]
  116257143: serine/threonine protein phosphatase 2A 55 kDa regulatory subunit B beta isoform isoform X1 [K04354]
  116252446: probable serine/threonine protein phosphatase 2A regulatory subunit B''delta [K11583]
  116254638: probable serine/threonine-protein phosphatase 2A regulatory subunit B'' subunit TON2 [K11583]
  116265556: serine/threonine protein phosphatase 2A regulatory subunit B''beta-like isoform X1 [K11583]
  116250143: serine/threonine protein phosphatase 2A 59 kDa regulatory subunit B' gamma isoform-like [K11584]
  116254660: serine/threonine protein phosphatase 2A 57 kDa regulatory subunit B' beta isoform-like [K11584]
  116256133: serine/threonine protein phosphatase 2A 57 kDa regulatory subunit B' beta isoform-like [K11584]
  116257726: serine/threonine protein phosphatase 2A 59 kDa regulatory subunit B' gamma isoform-like [K11584]
  116247961: serine/threonine protein phosphatase 2A 59 kDa regulatory subunit B' gamma isoform-like [K11584]
  116262311: uncharacterized protein LOC116262311 isoform X1 [K14416]
  116247747: protein PELOTA 1 [K06965]

Name of this pathway: mRNA surveillance pathway - Nymphaea colorata (blue-petal water lily)
KEGG pathway ncol03015
Class: Genetic Information Processing > Translation

The mRNA surveillance pathway is a quality control mechanism that detects and degrades abnormal mRNAs. These pathways include nonsense-mediated mRNA decay (NMD), nonstop mRNA decay (NSD), and no-go decay (NGD). NMD is a mechanism that eliminates mRNAs containing premature translation-termination codons (PTCs). In vertebrates, PTCs trigger efficient NMD when located upstream of an exon junction complex (EJC). Upf3, together with Upf1 and Upf2, may signal the presence of the PTC to the 5'end of the transcript, resulting in decapping and rapid exonucleolytic digestion of the mRNA. In the NSD pathway, which targets mRNAs lacking termination codons, the ribosome is believed to translate through the 3' untranslated region and stall at the end of the poly(A) tail. NSD involves an eRF3-like protein, Ski7p, which is hypothesized to bind the empty A site of the ribosome and recruit the exosome to degrade the mRNA from the 3' end. NGD targets mRNAs with stalls in translation elongation for endonucleolytic cleavage in a process involving the Dom34 and Hbs1 proteins.
